Organism: Mycobacterium parascrofulaceum ATCC BAA-614. Proteins placed by automatic annotation (unreviewed entries).

Sub-pathway: succinyl-CoA from 2-oxoglutarate (dehydrogenase route)
Step 1 of 1: dihydrolipoyllysine-residue succinyltransferase (EC 2.3.1.61); oxoglutarate dehydrogenase (succinyl-transferring) (EC 1.2.4.2); 2-oxoglutarate decarboxylase (EC 4.1.1.71); 2-hydroxy-3-oxoadipate synthase (EC 2.2.1.5). Genes: sucA (HMPREF0591_5186, D5PG92)
  N(6)-[(R)-dihydrolipoyl]-L-lysyl-[protein] + succinyl-CoA = N(6)-[(R)-S(8)-succinyldihydrolipoyl]-L-lysyl-[protein] + CoA [RHEA:15213]
  N(6)-[(R)-lipoyl]-L-lysyl-[protein] + 2-oxoglutarate + H(+) = N(6)-[(R)-S(8)-succinyldihydrolipoyl]-L-lysyl-[protein] + CO2 [RHEA:12188]
  2-oxoglutarate + H(+) = succinate semialdehyde + CO2 [RHEA:10524]
  glyoxylate + 2-oxoglutarate + H(+) = 2-hydroxy-3-oxoadipate + CO2 [RHEA:14341]

Sub-pathway: succinate from succinyl-CoA (ligase route)
Step 1 of 1: succinate--CoA ligase (ADP-forming) (EC 6.2.1.5); succinate--CoA ligase (GDP-forming) (EC 6.2.1.4). Genes: sucC (HMPREF0591_4769, D5PF25), sucD (HMPREF0591_4770, D5PF26)
  succinate + ATP + CoA = succinyl-CoA + ADP + phosphate [RHEA:17661]
  GTP + succinate + CoA = succinyl-CoA + GDP + phosphate [RHEA:22120]

Sub-pathway: fumarate from succinate (eukaryal route)
Step 1 of 1: succinate dehydrogenase (EC 1.3.5.1). Genes: sdhA (HMPREF0591_3972, D5PCS8)
  a quinone + succinate = fumarate + a quinol [RHEA:40523]

Sub-pathway: (S)-malate from fumarate
Step 1 of 1: fumarate hydratase (EC 4.2.1.2). Genes: fumC (HMPREF0591_5014, D5PFS0)
  (S)-malate = fumarate + H2O [RHEA:12460]

Sub-pathway: oxaloacetate from (S)-malate (quinone route)
Step 1 of 1: malate dehydrogenase (quinone) (EC 1.1.5.4). Genes: mqo (HMPREF0591_6269, D5PJC5)
  (S)-malate + a quinone = a quinol + oxaloacetate [RHEA:46012]

Sub-pathway: isocitrate from oxaloacetate
Step 1 of 2: citrate synthase (unknown stereospecificity) (EC 2.3.3.16); citrate (Si)-synthase (EC 2.3.3.1). Genes: gltA (HMPREF0591_4714, D5PEX0)
  oxaloacetate + acetyl-CoA + H2O = citrate + CoA + H(+) [RHEA:16845]
Step 2 of 2: aconitate hydratase (EC 4.2.1.3); 2-methylisocitrate dehydratase (EC 4.2.1.99). Genes: acnA (HMPREF0591_5680, D5PHN6)
  citrate = D-threo-isocitrate [RHEA:10336]
  (2S,3R)-3-hydroxybutane-1,2,3-tricarboxylate = 2-methyl-cis-aconitate + H2O [RHEA:17941]

Not placed at a step:
Other members. Genes: gltA (HMPREF0591_4712, D5PEW8)

Pathway: tricarboxylic acid cycle (carbohydrate metabolism) in Mycobacterium parascrofulaceum ATCC BAA-614.
